# Non-homologous end-joining - Pollutimonas thiosulfatoxidans
KEGG pathway pus03450
Organism: Pollutimonas thiosulfatoxidans (Prokaryotes > Bacteria > Betaproteobacteria > Pollutimonas)
Derived from the reference map by orthology, which does not show that the pathway is active here.
Only part of this genome's gene assignments is listed here.
Class: Genetic Information Processing > Replication and repair

## Genes
ligD (CKA81_01975): bifunctional non-homologous end joining protein LigD [K01971; EC 6.5.1.1]
